Organism: Thermoanaerobacterium thermosaccharolyticum DSM 571. Proteins placed by automatic annotation (unreviewed entries).

Member: D-alanine--D-alanine ligase (EC 6.3.2.4). Genes: ddl (Tthe_0219, D9TPL2)
  2 D-alanine + ATP = D-alanyl-D-alanine + ADP + phosphate + H(+) [RHEA:11224]
Member: UDP-N-acetylmuramate dehydrogenase (EC 1.3.1.98). Genes: murB (Tthe_0747, D9TLH7)
  UDP-N-acetyl-alpha-D-muramate + NADP(+) = UDP-N-acetyl-3-O-(1-carboxyvinyl)-alpha-D-glucosamine + NADPH + H(+) [RHEA:12248]
Member: glutamate racemase (EC 5.1.1.3). Genes: murI (Tthe_2106, D9TR87)
  L-glutamate = D-glutamate [RHEA:12813]
Member: UDP-N-acetylmuramoyl-L-alanine--D-glutamate ligase (EC 6.3.2.9). Genes: murD (Tthe_1768, D9TR13)
  UDP-N-acetyl-alpha-D-muramoyl-L-alanine + D-glutamate + ATP = UDP-N-acetyl-alpha-D-muramoyl-L-alanyl-D-glutamate + ADP + phosphate + H(+) [RHEA:16429]
Member: UDP-N-acetylglucosamine 1-carboxyvinyltransferase (EC 2.5.1.7). Genes: murA (Tthe_2681, D9TNQ5), murA (Tthe_1765, D9TR10), murA (Tthe_2524, D9TTU2)
  phosphoenolpyruvate + UDP-N-acetyl-alpha-D-glucosamine = UDP-N-acetyl-3-O-(1-carboxyvinyl)-alpha-D-glucosamine + phosphate [RHEA:18681]
Member: UDP-N-acetylmuramate--L-alanine ligase (EC 6.3.2.8). Genes: murC (Tthe_0191, D9TPI4)
  UDP-N-acetyl-alpha-D-muramate + L-alanine + ATP = UDP-N-acetyl-alpha-D-muramoyl-L-alanine + ADP + phosphate + H(+) [RHEA:23372]
Member: UDP-N-acetylmuramoyl-L-alanyl-D-glutamate--2,6-diaminopimelate ligase (EC 6.3.2.13). Genes: murE (Tthe_1771, D9TR16)
  UDP-N-acetyl-alpha-D-muramoyl-L-alanyl-D-glutamate + meso-2,6-diaminopimelate + ATP = UDP-N-acetyl-alpha-D-muramoyl-L-alanyl-gamma-D-glutamyl-meso-2,6-diaminopimelate + ADP + phosphate + H(+) [RHEA:23676]
Member: peptidoglycan glycosyltransferase (EC 2.4.99.28). Genes: rodA (Tthe_1131, D9TP32), Tthe_2367 (D9TSB0)
  [GlcNAc-(1->4)-Mur2Ac(oyl-L-Ala-gamma-D-Glu-L-Lys-D-Ala-D-Ala)](n)-di-trans,octa-cis-undecaprenyl diphosphate + beta-D-GlcNAc-(1->4)-Mur2Ac(oyl-L-Ala-gamma-D-Glu-L-Lys-D-Ala-D-Ala)-di-trans,octa-cis-undecaprenyl diphosphate = [GlcNAc-(1->4)-Mur2Ac(oyl-L-Ala-gamma-D-Glu-L-Lys-D-Ala-D-Ala)](n+1)-di-trans,octa-cis-undecaprenyl diphosphate + di-trans,octa-cis-undecaprenyl diphosphate + H(+) [RHEA:23708]
Member: UDP-N-acetylmuramoyl-tripeptide--D-alanyl-D-alanine ligase (EC 6.3.2.10). Genes: murF (Tthe_1770, D9TR15)
  D-alanyl-D-alanine + UDP-N-acetyl-alpha-D-muramoyl-L-alanyl-gamma-D-glutamyl-meso-2,6-diaminopimelate + ATP = UDP-N-acetyl-alpha-D-muramoyl-L-alanyl-gamma-D-glutamyl-meso-2,6-diaminopimeloyl-D-alanyl-D-alanine + ADP + phosphate + H(+) [RHEA:28374]
Member: phospho-N-acetylmuramoyl-pentapeptide-transferase (EC 2.7.8.13). Genes: mraY (Tthe_1769, D9TR14)
  UDP-N-acetyl-alpha-D-muramoyl-L-alanyl-gamma-D-glutamyl-meso-2,6-diaminopimeloyl-D-alanyl-D-alanine + di-trans,octa-cis-undecaprenyl phosphate = di-trans,octa-cis-undecaprenyl diphospho-N-acetyl-alpha-D-muramoyl-L-alanyl-D-glutamyl-meso-2,6-diaminopimeloyl-D-alanyl-D-alanine + UMP [RHEA:28386]
Member: undecaprenyldiphospho-muramoylpentapeptide beta-N-acetylglucosaminyltransferase (EC 2.4.1.227). Genes: murG (Tthe_1766, D9TR11)
  di-trans,octa-cis-undecaprenyl diphospho-N-acetyl-alpha-D-muramoyl-L-alanyl-D-glutamyl-meso-2,6-diaminopimeloyl-D-alanyl-D-alanine + UDP-N-acetyl-alpha-D-glucosamine = di-trans,octa-cis-undecaprenyl diphospho-[N-acetyl-alpha-D-glucosaminyl-(1->4)]-N-acetyl-alpha-D-muramoyl-L-alanyl-D-glutamyl-meso-2,6-diaminopimeloyl-D-alanyl-D-alanine + UDP + H(+) [RHEA:31227]
Member: lipid II isoglutaminyl synthase (glutamine-hydrolyzing) (EC 6.3.5.13); glutaminase (EC 3.5.1.2). Genes: gatD (Tthe_0006, D9TMC7)
  beta-D-GlcNAc-(1->4)-Mur2Ac(oyl-L-Ala-gamma-D-Glu-L-Lys-D-Ala-D-Ala)-di-trans,octa-cis-undecaprenyl diphosphate + L-glutamine + ATP + H2O = beta-D-GlcNAc-(1->4)-Mur2Ac(oyl-L-Ala-D-isoglutaminyl-L-Lys-D-Ala-D-Ala)-di-trans,octa-cis-undecaprenyl diphosphate + L-glutamate + ADP + phosphate + H(+) [RHEA:57928]
  L-glutamine + H2O = L-glutamate + NH4(+) [RHEA:15889]
Member: lipid II isoglutaminyl synthase (glutamine-hydrolyzing) (EC 6.3.5.13). Genes: murT (Tthe_0007, D9TMC8)
  beta-D-GlcNAc-(1->4)-Mur2Ac(oyl-L-Ala-gamma-D-Glu-L-Lys-D-Ala-D-Ala)-di-trans,octa-cis-undecaprenyl diphosphate + L-glutamine + ATP + H2O = beta-D-GlcNAc-(1->4)-Mur2Ac(oyl-L-Ala-D-isoglutaminyl-L-Lys-D-Ala-D-Ala)-di-trans,octa-cis-undecaprenyl diphosphate + L-glutamate + ADP + phosphate + H(+) [RHEA:57928]
  beta-D-GlcNAc-(1->4)-Mur2Ac(oyl-L-Ala-gamma-D-Glu-L-Lys-D-Ala-D-Ala)-di-trans,octa-cis-undecaprenyl diphosphate + ATP = beta-D-GlcNAc-(1->4)-Mur2Ac(oyl-L-Ala-gamma-D-O-P-Glu-L-Lys-D-Ala-D-Ala)-di-trans,octa-cis-undecaprenyl diphosphate + ADP [RHEA:59488]
  beta-D-GlcNAc-(1->4)-Mur2Ac(oyl-L-Ala-gamma-D-O-P-Glu-L-Lys-D-Ala-D-Ala)-di-trans,octa-cis-undecaprenyl diphosphate + NH4(+) = beta-D-GlcNAc-(1->4)-Mur2Ac(oyl-L-Ala-D-isoglutaminyl-L-Lys-D-Ala-D-Ala)-di-trans,octa-cis-undecaprenyl diphosphate + phosphate + H(+) [RHEA:57932]
Other members. Genes: murJ (Tthe_1986, D9TLX1), amj (Tthe_1027, D9TN30), Tthe_1098 (D9TNL3), Tthe_2043 (D9TNW7), Tthe_1148 (D9TP49), Tthe_1331 (D9TQV2), Tthe_1345 (D9TT93), murJ (Tthe_2505, D9TTS1)

Pathway: peptidoglycan biosynthesis (cell wall biogenesis) in Thermoanaerobacterium thermosaccharolyticum DSM 571.
